# Styrene degradation - Ramlibacter tataouinensis
KEGG pathway rta00643
Organism: Ramlibacter tataouinensis (Prokaryotes > Bacteria > Betaproteobacteria > Ramlibacter)
Projected from a reference pathway through KEGG orthologs, so not all of it need apply to this organism.
Class: Metabolism > Xenobiotics biodegradation and metabolism

[Reactions]
  4-Maleylacetoacetate <=> 4-Fumarylacetoacetate (R03181, EC 5.2.1.2). Catalysed by maleylacetoacetate isomerase: Rta_18070, Rta_21750.
  4-Fumarylacetoacetate => Fumarate + Acetoacetate. Acetoacetate + Fumarate <=> 4-Fumarylacetoacetate + H2O (R01364, EC 3.7.1.2). Catalysed by fumarylacetoacetate (FAA) hydrolase: Rta_36540.
